Pathway: Mannose type O-glycan biosynthesis - Streptomyces camelliae
KEGG pathway scaj00515
Organism: Streptomyces camelliae (Prokaryotes > Bacteria > Actinomycetota > Streptomyces)
Derived from the reference map by orthology, which does not show that the pathway is active here.
Class: Metabolism > Glycan biosynthesis and metabolism

Reactions:
* Dolichyl phosphate D-mannose + [Protein]-L-serine => (Man)1 (Ser/Thr)1. Dolichyl phosphate D-mannose + [Protein]-L-serine <=> Dolichyl phosphate + G13027 (R07620, EC 2.4.1.109). Catalysed by dolichyl-phosphate-mannose-protein mannosyltransferase: O1G22_24655.
